Reactions with no subsystem in Aeromonas bestiarum (part 3 of 3)
Subsystem of Aeromonas_bestiarum_S12_bc12_testmultiplegenomes (TheMEMOLab/SalmonMicrobialGenomeAtlas_SMGA), a genome-scale metabolic model of Aeromonas bestiarum. It holds 312 reactions and 257 genes.

209. Phosphatidylserine syntase n C16 1, EC 2.7.8.8
   L-Serine + CDP-1,2-dihexadec-9-enoylglycerol -> 2 H+ + CMP + Phosphatidylserine (dihexadec-9-enoyl, n-C16:1)  (cytosol)
   Genes: Aeromonas_bestiarum_S12_bc12__testmultiplegenomes.RAST.CDS.4218

210. Phosphatidylserine decarboxylase n C16 1, EC 4.1.1.65
   2 H+ + Phosphatidylserine (dihexadec-9-enoyl, n-C16:1) -> CO2 + Phosphatidylethanolamine (dihexadec-9enoyl, n-C16:1)  (cytosol)
   Genes: Aeromonas_bestiarum_S12_bc12__testmultiplegenomes.RAST.CDS.130 or Aeromonas_bestiarum_S12_bc12__testmultiplegenomes.RAST.CDS.808

211. isoheptadecanoyl CDPdiacylglycerol serine O phosphatidyltransferase, EC 2.7.8.8
   L-Serine + cdpdihpdecg -> 2 H+ + CMP + psi17  (cytosol)
   Genes: Aeromonas_bestiarum_S12_bc12__testmultiplegenomes.RAST.CDS.4218

212. isoheptadecanoyl phosphatidylserine decarboxylase, EC 4.1.1.65
   2 H+ + psi17 -> CO2 + pei17  (cytosol)
   Genes: Aeromonas_bestiarum_S12_bc12__testmultiplegenomes.RAST.CDS.130 or Aeromonas_bestiarum_S12_bc12__testmultiplegenomes.RAST.CDS.808

213. anteisoheptadecanoyl CDPdiacylglycerol serine O phosphatidyltransferase, EC 2.7.8.8
   L-Serine + cdpdaihpdecg -> 2 H+ + CMP + psai17  (cytosol)
   Genes: Aeromonas_bestiarum_S12_bc12__testmultiplegenomes.RAST.CDS.4218

214. anteisoheptadecanoyl phosphatidylserine decarboxylase, EC 4.1.1.65
   2 H+ + psai17 -> CO2 + peai17  (cytosol)
   Genes: Aeromonas_bestiarum_S12_bc12__testmultiplegenomes.RAST.CDS.808 or Aeromonas_bestiarum_S12_bc12__testmultiplegenomes.RAST.CDS.130

215. isotetradecanoyl CDPdiacylglycerol serine O phosphatidyltransferase, EC 2.7.8.8
   L-Serine + cdpditdecg -> 2 H+ + CMP + psi14  (cytosol)
   Genes: Aeromonas_bestiarum_S12_bc12__testmultiplegenomes.RAST.CDS.4218

216. isotetradecanoyl phosphatidylserine decarboxylase, EC 4.1.1.65
   2 H+ + psi14 -> CO2 + pei14  (cytosol)
   Genes: Aeromonas_bestiarum_S12_bc12__testmultiplegenomes.RAST.CDS.808 or Aeromonas_bestiarum_S12_bc12__testmultiplegenomes.RAST.CDS.130

217. isopentadecanoyl CDPdiacylglycerol serine O phosphatidyltransferase, EC 2.7.8.8
   L-Serine + cdpdipdecg -> 2 H+ + CMP + psi15  (cytosol)
   Genes: Aeromonas_bestiarum_S12_bc12__testmultiplegenomes.RAST.CDS.4218

218. isopentadecanoyl phosphatidylserine decarboxylase, EC 4.1.1.65
   2 H+ + psi15 -> CO2 + pei15  (cytosol)
   Genes: Aeromonas_bestiarum_S12_bc12__testmultiplegenomes.RAST.CDS.808 or Aeromonas_bestiarum_S12_bc12__testmultiplegenomes.RAST.CDS.130

219. anteisopentadecanoyl CDPdiacylglycerol serine O phosphatidyltransferase, EC 2.7.8.8
   L-Serine + cdpdaipdecg -> 2 H+ + CMP + psai15  (cytosol)
   Genes: Aeromonas_bestiarum_S12_bc12__testmultiplegenomes.RAST.CDS.4218

220. anteisopentadecanoyl phosphatidylserine decarboxylase, EC 4.1.1.65
   2 H+ + psai15 -> CO2 + peai15  (cytosol)
   Genes: Aeromonas_bestiarum_S12_bc12__testmultiplegenomes.RAST.CDS.130 or Aeromonas_bestiarum_S12_bc12__testmultiplegenomes.RAST.CDS.808

221. isohexadecanoyl CDPdiacylglycerol serine O phosphatidyltransferase, EC 2.7.8.8
   L-Serine + cdpdihdecg -> 2 H+ + CMP + psi16  (cytosol)
   Genes: Aeromonas_bestiarum_S12_bc12__testmultiplegenomes.RAST.CDS.4218

222. isohexadecanoyl phosphatidylserine decarboxylase, EC 4.1.1.65
   2 H+ + psi16 -> CO2 + pei16  (cytosol)
   Genes: Aeromonas_bestiarum_S12_bc12__testmultiplegenomes.RAST.CDS.808 or Aeromonas_bestiarum_S12_bc12__testmultiplegenomes.RAST.CDS.130

223. CDP diacylglycerol synthetase n C14 0, EC 2.7.7.41
   CTP + 1,2-ditetradecanoyl-sn-glycerol 3-phosphate -> H+ + Diphosphate + CDP-1,2-ditetradecanoylglycerol  (cytosol)
   Genes: Aeromonas_bestiarum_S12_bc12__testmultiplegenomes.RAST.CDS.3234

224. myristoyl CoA hydrolase, EC 3.1.2.2
   H2O + Tetradecanoyl-CoA (n-C14:0CoA) -> H+ + CoA + Tetradecanoate (n-C14:0)  (cytosol)
   Genes: Aeromonas_bestiarum_S12_bc12__testmultiplegenomes.RAST.CDS.1344

225. 3 Oxooctodecanoyl ACP malonyl acyl carrier protein C acyltransferase decarboxylating, EC 2.3.1.0
   Palmitoyl-ACP (n-C16:0ACP) + Malonyl-[acyl-carrier protein] -> CO2 + ACP + 3ooctdecACP  (cytosol)
   Genes: Aeromonas_bestiarum_S12_bc12__testmultiplegenomes.RAST.CDS.1885 or Aeromonas_bestiarum_S12_bc12__testmultiplegenomes.RAST.CDS.2149 or Aeromonas_bestiarum_S12_bc12__testmultiplegenomes.RAST.CDS.875 or Aeromonas_bestiarum_S12_bc12__testmultiplegenomes.RAST.CDS.861

226. 3 Hydroxyoctodecanoyl ACP NADP plus oxidoreductase, EC 1.1.1.0
   H+ + NADPH + 3ooctdecACP <-> NADP+ + 3hoctdecACP  (cytosol)
   Genes: Aeromonas_bestiarum_S12_bc12__testmultiplegenomes.RAST.CDS.2151

227. trans Octodec 2 enoyl ACP hydro lyase, EC 4.2.1.0
   3hoctdecACP <-> H2O + Trans-octadec-2-enoyl-[acyl-carrier protein]  (cytosol)
   Genes: Aeromonas_bestiarum_S12_bc12__testmultiplegenomes.RAST.CDS.3227

228. 3 hydroxyacyl acyl carrier protein dehydratase n C18 0, EC 4.2.1.61
   (R)-3-Hydroxyoctadecanoyl-[acyl-carrier protein] <-> H2O + Trans-octadec-2-enoyl-[acyl-carrier protein]  (cytosol)
   Genes: Aeromonas_bestiarum_S12_bc12__testmultiplegenomes.RAST.CDS.3227

229. iron III dicitrate transport via ABC system
   ATP [cytosol] + H2O [cytosol] + 2 Citrate [extracellular space] + Iron (Fe3+) [extracellular space] -> H+ [cytosol] + ADP [cytosol] + Phosphate [cytosol] + Iron (Fe3+) [cytosol] + 2 Citrate [cytosol]
   Genes: Aeromonas_bestiarum_S12_bc12__testmultiplegenomes.RAST.CDS.2411 or Aeromonas_bestiarum_S12_bc12__testmultiplegenomes.RAST.CDS.2409

230. aldehyde dehydrogenase glyoxylate NAD
   H2O + NAD+ + Glyoxylate <-> 2 H+ + NADH + Oxalate  (cytosol)
   Genes: Aeromonas_bestiarum_S12_bc12__testmultiplegenomes.RAST.CDS.3161 or Aeromonas_bestiarum_S12_bc12__testmultiplegenomes.RAST.CDS.4267 or Aeromonas_bestiarum_S12_bc12__testmultiplegenomes.RAST.CDS.2831

231. aldehyde dehydrogenase aminoacetaldehyde NAD
   H2O + NAD+ + Aminoacetaldehyde -> 2 H+ + NADH + Glycine  (cytosol)
   Genes: Aeromonas_bestiarum_S12_bc12__testmultiplegenomes.RAST.CDS.4267 or Aeromonas_bestiarum_S12_bc12__testmultiplegenomes.RAST.CDS.2831 or Aeromonas_bestiarum_S12_bc12__testmultiplegenomes.RAST.CDS.3161

232. hydrogen ferredoxin oxidoreductase, EC 1.12.7.2, 1.12.99.-
   2 H+ + 2 Reduced ferredoxin <-> Hydrogen + 2 Oxidized ferredoxin  (cytosol)
   Genes: Aeromonas_bestiarum_S12_bc12__testmultiplegenomes.RAST.CDS.1594 or Aeromonas_bestiarum_S12_bc12__testmultiplegenomes.RAST.CDS.1593 or Aeromonas_bestiarum_S12_bc12__testmultiplegenomes.RAST.CDS.3814

233. Ferredoxin NADP plus oxidoreductase, EC 1.18.1.2
   H+ + NADP+ + Reduced ferredoxin -> NADPH + Oxidized ferredoxin  (cytosol)
   Genes: Aeromonas_bestiarum_S12_bc12__testmultiplegenomes.RAST.CDS.3753

234. pyruvate ferredoxin oxidoreductase, EC 1.2.7.1
   H+ + CO2 + Acetyl-CoA + Reduced ferredoxin -> Pyruvate + CoA + Oxidized ferredoxin  (cytosol)
   Genes: Aeromonas_bestiarum_S12_bc12__testmultiplegenomes.RAST.CDS.1086 or Aeromonas_bestiarum_S12_bc12__testmultiplegenomes.RAST.CDS.2846

235. protein dithiol NADP plus oxidoreductase, EC 1.8.1.8
   NADP+ + prodthl <-> H+ + NADPH + prodslfd  (cytosol)
   Genes: Aeromonas_bestiarum_S12_bc12__testmultiplegenomes.RAST.CDS.3677

236. GcpE protein nuclear gene for chloroplast product, EC 1.17.4.3
   2-C-methyl-D-erythritol 2,4-cyclodiphosphate + prodthl -> H2O + 1-hydroxy-2-methyl-2-(E)-butenyl 4-diphosphate + prodslfd  (cytosol)
   Genes: unknown gene

237. 3 hydroxyacyl acyl carrier protein dehydratase n C12 1, EC 4.2.1.61
   (R)-3-hydroxy-cis-dodec-5-enoyl-[acyl-carrier protein] <-> H2O + Trans-3-cis-5-dodecenoyl-[acyl-carrier protein]  (cytosol)
   Genes: Aeromonas_bestiarum_S12_bc12__testmultiplegenomes.RAST.CDS.2117 or Aeromonas_bestiarum_S12_bc12__testmultiplegenomes.RAST.CDS.3227

238. 3 hydroxyacyl acyl carrier protein dehydratase n C14 1, EC 4.2.1.61
   (R)-3-hydroxy-cis-myristol-7-eoyl-[acyl-carrier protein] <-> H2O + Trans-3-cis-7-myristoleoyl-[acyl-carrier protein]  (cytosol)
   Genes: Aeromonas_bestiarum_S12_bc12__testmultiplegenomes.RAST.CDS.3227 or Aeromonas_bestiarum_S12_bc12__testmultiplegenomes.RAST.CDS.2117

239. 3 hydroxyacyl acyl carrier protein dehydratase n C16 1, EC 4.2.1.61
   (R)-3-hydroxy-cis-palm-9-eoyl-[acyl-carrier protein] <-> H2O + Trans-3-cis-9-palmitoleoyl-[acyl-carrier protein]  (cytosol)
   Genes: Aeromonas_bestiarum_S12_bc12__testmultiplegenomes.RAST.CDS.2117

240. 3 hydroxyacyl acyl carrier protein dehydratase n C18 1, EC 4.2.1.61
   (R)-3-hydroxy-cis-vacc-11-enoyl-[acyl-carrier protein] <-> H2O + Trans-3-cis-11-vacceoyl-[acyl-carrier protein]  (cytosol)
   Genes: Aeromonas_bestiarum_S12_bc12__testmultiplegenomes.RAST.CDS.2117

241. 3 hydroxyacyl acyl carrier protein dehydratase n C4 0, EC 4.2.1.58
   (3R)-3-Hydroxyacyl-[acyl-carrier protein] <-> H2O + But-2-enoyl-[acyl-carrier protein]  (cytosol)
   Genes: Aeromonas_bestiarum_S12_bc12__testmultiplegenomes.RAST.CDS.2117

242. N Acetyl D glucosamineanhydrousN Acetylmuramyl tripeptide amidase periplasm
   H2O + N-Acetyl-D-glucosamine(anhydrous)N-Acetylmuramyl-tripeptide <-> L-alanine-D-glutamate-meso-2,6-diaminoheptanedioate + N-Acetyl-D-glucosamine(anhydrous)N-Acetylmuramic acid  (cytosol)
   Genes: (Aeromonas_bestiarum_S12_bc12__testmultiplegenomes.RAST.CDS.3648 or Aeromonas_bestiarum_S12_bc12__testmultiplegenomes.RAST.CDS.388) or (Aeromonas_bestiarum_S12_bc12__testmultiplegenomes.RAST.CDS.3648 or Aeromonas_bestiarum_S12_bc12__testmultiplegenomes.RAST.CDS.3540)

243. anhydrous N Acetylmuramyl tripeptide amidase
   H2O + 1,6-anhydrous-N-Acetylmuramyl-tripeptide <-> L-alanine-D-glutamate-meso-2,6-diaminoheptanedioate + 1,6-anhydrous-N-Acetylmuramate  (cytosol)
   Genes: (Aeromonas_bestiarum_S12_bc12__testmultiplegenomes.RAST.CDS.3648 or Aeromonas_bestiarum_S12_bc12__testmultiplegenomes.RAST.CDS.388) or (Aeromonas_bestiarum_S12_bc12__testmultiplegenomes.RAST.CDS.3648 or Aeromonas_bestiarum_S12_bc12__testmultiplegenomes.RAST.CDS.3540)

244. anhydrous N Acetylmuramyl tetrapeptide amidase
   H2O + 1,6-anhydrous-N-Acetylmuramyl-tetrapeptide <-> 1,6-anhydrous-N-Acetylmuramate + L-alanine-D-glutamate-meso-2,6-diaminoheptanedioate-D-alanine  (cytosol)
   Genes: (Aeromonas_bestiarum_S12_bc12__testmultiplegenomes.RAST.CDS.3648 or Aeromonas_bestiarum_S12_bc12__testmultiplegenomes.RAST.CDS.388) or (Aeromonas_bestiarum_S12_bc12__testmultiplegenomes.RAST.CDS.3648 or Aeromonas_bestiarum_S12_bc12__testmultiplegenomes.RAST.CDS.3540)

245. UDP N acetylmuramate L alanyl gamma D glutamyl meso diaminopimelate D alanine ligase
   ATP + UDP-N-acetylmuramate + L-alanine-D-glutamate-meso-2,6-diaminoheptanedioate-D-alanine -> H+ + ADP + Phosphate + UDP-N-acetylmuramoyl-L-alanyl-D-gamma-glutamyl-meso-2,6-diaminopimelate-D-alanine  (cytosol)
   Genes: Aeromonas_bestiarum_S12_bc12__testmultiplegenomes.RAST.CDS.684

246. 1 6 anhydrous N Acetylmuramate kinase
   ATP + H2O + 1,6-anhydrous-N-Acetylmuramate -> ADP + N-acetylmuramate 6-phosphate  (cytosol)
   Genes: Aeromonas_bestiarum_S12_bc12__testmultiplegenomes.RAST.CDS.1138

247. 4 amino 2 methyl 5 phosphomethylpyrimidine synthetase
   H2O + NAD+ + 5-amino-1-(5-phospho-D-ribosyl)imidazole <-> 4 H+ + NADH + 2 Formate + 4-Amino-2-methyl-5-phosphomethylpyrimidine  (cytosol)
   Genes: Aeromonas_bestiarum_S12_bc12__testmultiplegenomes.RAST.CDS.4063

248. P1 P5 bis5 adenosylpentaphosphate nucleotidohydrolase ATP forming, EC 3.6.1.61
   H2O + P1,P5-Bis(5'-adenosyl) pentaphosphate <-> ATP + ADP  (cytosol)
   Genes: Aeromonas_bestiarum_S12_bc12__testmultiplegenomes.RAST.CDS.3519

249. L allo threonine dehydrogenase
   NADP+ + L-Allo-threonine <-> H+ + NADPH + L-2-Amino-3-oxobutanoate  (cytosol)
   Genes: Aeromonas_bestiarum_S12_bc12__testmultiplegenomes.RAST.CDS.3998

250. diacylglycerol kinase n C12 0, EC 2.7.1.107
   ATP + 1,2-Diacyl-sn-glycerol (didodecanoyl, n-C12:0) -> ADP + 1,2-didodecanoyl-sn-glycerol 3-phosphate  (cytosol)
   Genes: Aeromonas_bestiarum_S12_bc12__testmultiplegenomes.RAST.CDS.1583

251. CDP diacylglycerol synthetase n C12 0, EC 2.7.7.41
   CTP + 1,2-didodecanoyl-sn-glycerol 3-phosphate -> H+ + Diphosphate + CDP-1,2-didodecanoylglycerol  (cytosol)
   Genes: Aeromonas_bestiarum_S12_bc12__testmultiplegenomes.RAST.CDS.3234

252. diacylglycerol kinase n C14 0, EC 2.7.1.107
   ATP + 1,2-Diacyl-sn-glycerol (ditetradecanoyl, n-C14:0) -> ADP + 1,2-ditetradecanoyl-sn-glycerol 3-phosphate  (cytosol)
   Genes: Aeromonas_bestiarum_S12_bc12__testmultiplegenomes.RAST.CDS.1583

253. diacylglycerol kinase n C14 1, EC 2.7.1.107
   ATP + 1,2-Diacyl-sn-glycerol (ditetradec-7-enoyl, n-C14:1) -> ADP + 1,2-ditetradec-7-enoyl-sn-glycerol 3-phosphate  (cytosol)
   Genes: Aeromonas_bestiarum_S12_bc12__testmultiplegenomes.RAST.CDS.1583

254. CDP diacylglycerol synthetase n C14 1, EC 2.7.7.41
   CTP + 1,2-ditetradec-7-enoyl-sn-glycerol 3-phosphate -> H+ + Diphosphate + CDP-1,2-ditetradec-7-enoylglycerol  (cytosol)
   Genes: Aeromonas_bestiarum_S12_bc12__testmultiplegenomes.RAST.CDS.3234

255. diacylglycerol kinase n C16 0, EC 2.7.1.107
   ATP + 1,2-Diacyl-sn-glycerol (dihexadecanoyl, n-C16:0) -> ADP + 1,2-dihexadecanoyl-sn-glycerol 3-phosphate  (cytosol)
   Genes: Aeromonas_bestiarum_S12_bc12__testmultiplegenomes.RAST.CDS.1583

256. CDP diacylglycerol synthetase n C16 0, EC 2.7.7.41
   CTP + 1,2-dihexadecanoyl-sn-glycerol 3-phosphate -> H+ + Diphosphate + CDP-1,2-dihexadecanoylglycerol  (cytosol)
   Genes: Aeromonas_bestiarum_S12_bc12__testmultiplegenomes.RAST.CDS.3234

257. diacylglycerol kinase n C16 1, EC 2.7.1.107
   ATP + 1,2-Diacyl-sn-glycerol (dihexadec-9-enoyl, n-C16:1) -> ADP + 1,2-dihexadec-9-enoyl-sn-glycerol 3-phosphate  (cytosol)
   Genes: Aeromonas_bestiarum_S12_bc12__testmultiplegenomes.RAST.CDS.1583

258. CDP diacylglycerol synthetase n C16 1, EC 2.7.7.41
   CTP + 1,2-dihexadec-9-enoyl-sn-glycerol 3-phosphate -> H+ + Diphosphate + CDP-1,2-dihexadec-9-enoylglycerol  (cytosol)
   Genes: Aeromonas_bestiarum_S12_bc12__testmultiplegenomes.RAST.CDS.3234

259. diacylglycerol kinase n C18 0, EC 2.7.1.107
   ATP + 1,2-Diacyl-sn-glycerol (dioctadecanoyl, n-C18:0) -> ADP + 1,2-dioctadecanoyl-sn-glycerol 3-phosphate  (cytosol)
   Genes: Aeromonas_bestiarum_S12_bc12__testmultiplegenomes.RAST.CDS.1583

260. fatty acid CoA thioesterase tetradecenoate
   H2O + Tetradecenoyl-CoA;(2E)-Tetradecenoyl-CoA -> 2 H+ + CoA + Tetradecenoate (n-C14:1)  (cytosol)
   Genes: Aeromonas_bestiarum_S12_bc12__testmultiplegenomes.RAST.CDS.1344

261. enterobactin FeIII binding spontaneous
   Enterochelin + Iron (Fe3+) -> Fe-enterobactin  (extracellular space)
   Genes: unknown gene

262. Gp4G hydrolase
   H2O + gppppg <-> 2 GDP  (cytosol)
   Genes: Aeromonas_bestiarum_S12_bc12__testmultiplegenomes.RAST.CDS.3519

263. LPS heptose kinase I LPS core synthesis
   ATP + Heptosyl-heptosyl-kdo2-lipidA -> 4 H+ + ADP + Phospho-heptosyl-heptosyl-kdo2-lipidA  (cytosol)
   Genes: unknown gene

264. heptosyltransferase III LPS core synthesis
   ADP-L-glycero-D-manno-heptose + Phospho-heptosyl-heptosyl-kdo2-lipidA -> ADP + Heptosyl-phospho-heptosyl-heptosyl-kdo2-lipidA  (cytosol)
   Genes: unknown gene

265. LPS heptose kinase II LPS core synthesis
   ATP + Heptosyl-phospho-heptosyl-heptosyl-kdo2-lipidA -> H+ + ADP + Phospho-heptosyl-phospho-heptosyl-heptosyl-kdo2-lipidA  (cytosol)
   Genes: unknown gene

266. 3 deoxy D manno octulosonic acid transferase III LPS core biosynthesis
   CMP-3-deoxy-D-manno-octulosonate + Phospho-heptosyl-phospho-heptosyl-heptosyl-kdo2-lipidA -> H+ + CMP + Kdo-phospho-heptosyl-phospho-heptosyl-heptosyl-kdo2-lipidA  (cytosol)
   Genes: unknown gene

267. rhamnosyltransferase I LPS core biosynthesis
   4 H+ + DTDP-L-rhamnose + Kdo-phospho-heptosyl-phospho-heptosyl-heptosyl-kdo2-lipidA -> DTDP + Inner core oligosaccharide lipid A (E coli)  (cytosol)
   Genes: unknown gene

268. glucosyltransferase I LPS core synthesis
   UDPglucose + Inner core oligosaccharide lipid A (E coli) -> 4 H+ + UDP + Glucosyl-inner core oligosaccharide lipid A  (cytosol)
   Genes: unknown gene

269. galactosyltransferase I LPS core synthesis
   UDPglucose + Glucosyl-inner core oligosaccharide lipid A -> UDP + Galactosyl-glucosyl-inner core oligosaccharide lipid A  (cytosol)
   Genes: unknown gene

270. glucosyltransferase II LPS core synthesis
   UDPglucose + Galactosyl-glucosyl-inner core oligosaccharide lipid A -> UDP + Glucosyl-galactosyl-glucosyl-inner core oligosaccharide lipid A  (cytosol)
   Genes: unknown gene

271. glucosyltransferase III LPS core synthesis
   UDPglucose + Glucosyl-galactosyl-glucosyl-inner core oligosaccharide lipid A -> UDP + Glucosyl-glucosyl-galactosyl-glucosyl-inner core oligosaccharide lipid A  (cytosol)
   Genes: unknown gene

272. heptosyltransferase IV LPS core synthesis
   ADP-L-glycero-D-manno-heptose + Glucosyl-glucosyl-galactosyl-glucosyl-inner core oligosaccharide lipid A -> ADP + Core oligosaccharide lipid A  (cytosol)
   Genes: unknown gene

273. Lysophospholipase L2 2 acylglycerophosphotidate n C14 1, EC 3.1.1.5
   H2O + 2-tetradec-7-enoyl-sn-glycerol 3-phosphate -> 2 H+ + Glycerol 3-phosphate + Tetradecenoate (n-C14:1)  (cytosol)
   Genes: Aeromonas_bestiarum_S12_bc12__testmultiplegenomes.RAST.CDS.1590 or Aeromonas_bestiarum_S12_bc12__testmultiplegenomes.RAST.CDS.4394

274. Lysophospholipase L2 2 acylglycerophosphoethanolamine n C14 1, EC 3.1.1.5
   H2O + 2-Acyl-sn-glycero-3-phosphoethanolamine (n-C14:1) -> H+ + Sn-Glycero-3-phosphoethanolamine + Tetradecenoate (n-C14:1)  (cytosol)
   Genes: Aeromonas_bestiarum_S12_bc12__testmultiplegenomes.RAST.CDS.1590 or Aeromonas_bestiarum_S12_bc12__testmultiplegenomes.RAST.CDS.4394

275. Lysophospholipase L2 2 acylglycerophosphoglycerol n C14 1, EC 3.1.1.5
   H2O + 2-Acyl-sn-glycero-3-phosphoglycerol (n-C14:1) -> H+ + Tetradecenoate (n-C14:1) + Glycerophosphoglycerol  (cytosol)
   Genes: Aeromonas_bestiarum_S12_bc12__testmultiplegenomes.RAST.CDS.1590 or Aeromonas_bestiarum_S12_bc12__testmultiplegenomes.RAST.CDS.4394

276. murein D D carboxypeptidase murein5px4p periplasm, EC 3.4.16.4
   H2O + Two disacharide linked murein units, pentapeptide crosslinked tetrapeptide (A2pm->D-ala) (middle of chain) <-> D-Alanine + Two disacharide linked murein units, tetrapeptide corsslinked tetrapeptide (A2pm->D-ala) (middle of chain)  (cytosol)
   Genes: Aeromonas_bestiarum_S12_bc12__testmultiplegenomes.RAST.CDS.1703 or Aeromonas_bestiarum_S12_bc12__testmultiplegenomes.RAST.CDS.1001

277. murein D D carboxypeptidase murein5p4p periplasm, EC 3.4.16.4
   H2O + Two linked disacharide pentapeptide and tetrapeptide murein units (uncrosslinked, middle of chain) <-> D-Alanine + Two linked disacharide tetrapeptide murein units (uncrosslinked, middle of chain)  (cytosol)
   Genes: Aeromonas_bestiarum_S12_bc12__testmultiplegenomes.RAST.CDS.1001 or Aeromonas_bestiarum_S12_bc12__testmultiplegenomes.RAST.CDS.1703

278. murein D D endopeptidase murein4px4px4p periplasm
   H2O + Three disacharide linked murein units (tetrapeptide crosslinked tetrapeptide (A2pm->D-ala) & tetrapeptide corsslinked tetrapeptide (A2pm->D-ala)) (middle of chain) <-> Three disacharide linked murein units (tetrapeptide crosslinked tetrapeptide (A2pm->D-ala), one uncrosslinked tetrapaptide) (middle of chain)  (cytosol)
   Genes: Aeromonas_bestiarum_S12_bc12__testmultiplegenomes.RAST.CDS.1001 or Aeromonas_bestiarum_S12_bc12__testmultiplegenomes.RAST.CDS.1703

279. RXN0 5107c, EC 3.6.1.-
   H2O + DTTP -> 2 H+ + Diphosphate + DTMP  (cytosol)
   Genes: Aeromonas_bestiarum_S12_bc12__testmultiplegenomes.RAST.CDS.3642

280. polyphosphate kinase, EC 2.7.4.1
   ATP + Phosphate <-> ADP + Diphosphate  (cytosol)
   Genes: Aeromonas_bestiarum_S12_bc12__testmultiplegenomes.RAST.CDS.1427

281. Sulfate adenyltransferase
   ATP + H2O + GTP + Sulfate -> H+ + Phosphate + Diphosphate + GDP + Adenosine 5'-phosphosulfate  (cytosol)
   Genes: Aeromonas_bestiarum_S12_bc12__testmultiplegenomes.RAST.CDS.667 and Aeromonas_bestiarum_S12_bc12__testmultiplegenomes.RAST.CDS.666

282. Spermidine acetyltransferase N8, EC 2.3.1.57
   Acetyl-CoA + Spermidine -> H+ + CoA + N8-Acetylspermidine  (cytosol)
   Genes: Aeromonas_bestiarum_S12_bc12__testmultiplegenomes.RAST.CDS.1604

283. 6 phospho beta glucosidase
   H2O + salc6p -> D-Glucose 6-phosphate + 2 Hydroxymethyl phenol  (cytosol)
   Genes: Aeromonas_bestiarum_S12_bc12__testmultiplegenomes.RAST.CDS.2315

284. NAD kinase dTTP, EC 2.7.1.23
   NAD+ + DTTP -> H+ + NADP+ + DTDP  (cytosol)
   Genes: Aeromonas_bestiarum_S12_bc12__testmultiplegenomes.RAST.CDS.1276

285. succinate dehyrdogenase
   FADH2 + Ubiquinone-8 -> H+ + FAD + Ubiquinol-8  (cytosol)
   Genes: Aeromonas_bestiarum_S12_bc12__testmultiplegenomes.RAST.CDS.1890 or Aeromonas_bestiarum_S12_bc12__testmultiplegenomes.RAST.CDS.1891

286. isoheptadecanoyl Diacylglycerol kinase, EC 2.7.1.107
   ATP + 12dihdglyc <-> ADP + pai17  (cytosol)
   Genes: Aeromonas_bestiarum_S12_bc12__testmultiplegenomes.RAST.CDS.1583

287. isoheptadecanoyl phosphatidate cytidylyltransferase, EC 2.7.7.41
   CTP + pai17 -> H+ + Diphosphate + cdpdihpdecg  (cytosol)
   Genes: Aeromonas_bestiarum_S12_bc12__testmultiplegenomes.RAST.CDS.3234

288. anteisoheptadecanoyl Diacylglycerol kinase, EC 2.7.1.107
   ATP + 12daihdglyc <-> ADP + paai17  (cytosol)
   Genes: Aeromonas_bestiarum_S12_bc12__testmultiplegenomes.RAST.CDS.1583

289. anteisoheptadecanoyl phosphatidate cytidylyltransferase, EC 2.7.7.41
   CTP + paai17 -> H+ + Diphosphate + cdpdaihpdecg  (cytosol)
   Genes: Aeromonas_bestiarum_S12_bc12__testmultiplegenomes.RAST.CDS.3234

290. isotetradecanoyl Diacylglycerol kinase, EC 2.7.1.107
   ATP + 12ditdglyc <-> ADP + pai14  (cytosol)
   Genes: Aeromonas_bestiarum_S12_bc12__testmultiplegenomes.RAST.CDS.1583

291. isotetradecanoyl phosphatidate cytidylyltransferase, EC 2.7.7.41
   CTP + pai14 -> H+ + Diphosphate + cdpditdecg  (cytosol)
   Genes: Aeromonas_bestiarum_S12_bc12__testmultiplegenomes.RAST.CDS.3234

292. isopentadecanoyl Diacylglycerol kinase, EC 2.7.1.107
   ATP + 12dipdglyc <-> ADP + pai15  (cytosol)
   Genes: Aeromonas_bestiarum_S12_bc12__testmultiplegenomes.RAST.CDS.1583

293. isopentadecanoyl phosphatidate cytidylyltransferase, EC 2.7.7.41
   CTP + pai15 -> H+ + Diphosphate + cdpdipdecg  (cytosol)
   Genes: Aeromonas_bestiarum_S12_bc12__testmultiplegenomes.RAST.CDS.3234

294. anteisopentadecanoyl Diacylglycerol kinase, EC 2.7.1.107
   ATP + 12daipdglyc <-> ADP + paai15  (cytosol)
   Genes: Aeromonas_bestiarum_S12_bc12__testmultiplegenomes.RAST.CDS.1583

295. anteisopentadecanoyl phosphatidate cytidylyltransferase, EC 2.7.7.41
   CTP + paai15 -> H+ + Diphosphate + cdpdaipdecg  (cytosol)
   Genes: Aeromonas_bestiarum_S12_bc12__testmultiplegenomes.RAST.CDS.3234

296. isohexadecanoyl Diacylglycerol kinase, EC 2.7.1.107
   ATP + 12dixdglyc -> ADP + pai16  (cytosol)
   Genes: Aeromonas_bestiarum_S12_bc12__testmultiplegenomes.RAST.CDS.1583

297. isohexadecanoyl phosphatidate cytidylyltransferase, EC 2.7.7.41
   CTP + pai16 -> H+ + Diphosphate + cdpdihdecg  (cytosol)
   Genes: Aeromonas_bestiarum_S12_bc12__testmultiplegenomes.RAST.CDS.3234

298. 4 phosphonooxythreonine NAD oxidoreductase, EC 1.1.1.262
   NAD+ + O-Phospho-4-hydroxy-L-threonine -> CO2 + NADH + 3a2opp  (cytosol)
   Genes: Aeromonas_bestiarum_S12_bc12__testmultiplegenomes.RAST.CDS.3516

299. Methyltransferase, EC 2.1.1.-
   S-Adenosyl-L-methionine + thglu -> H+ + S-Adenosyl-L-homocysteine + 5mthglu  (cytosol)
   Genes: Aeromonas_bestiarum_S12_bc12__testmultiplegenomes.RAST.CDS.1917

300. methionyl aminopeptidase
   H2O + Glycylproline -> Glycine + L-Proline  (cytosol)
   Genes: Aeromonas_bestiarum_S12_bc12__testmultiplegenomes.RAST.CDS.3240 or Aeromonas_bestiarum_S12_bc12__testmultiplegenomes.RAST.CDS.2643 or Aeromonas_bestiarum_S12_bc12__testmultiplegenomes.RAST.CDS.2107 or Aeromonas_bestiarum_S12_bc12__testmultiplegenomes.RAST.CDS.543 or Aeromonas_bestiarum_S12_bc12__testmultiplegenomes.RAST.CDS.2643 or (Aeromonas_bestiarum_S12_bc12__testmultiplegenomes.RAST.CDS.2555 or Aeromonas_bestiarum_S12_bc12__testmultiplegenomes.RAST.CDS.2556)

301. proline oxidase, EC 1.5.1.2
   L-Proline + Ubiquinone-8 -> H+ + 1-Pyrroline-5-carboxylate + Ubiquinol-8  (cytosol)
   Genes: Aeromonas_bestiarum_S12_bc12__testmultiplegenomes.RAST.CDS.3686

302. RXN0 6979c, EC 3.4.13.18
   H2O + L alaninylleucine -> L-Alanine + L-Leucine  (cytosol)
   Genes: Aeromonas_bestiarum_S12_bc12__testmultiplegenomes.RAST.CDS.3240 or Aeromonas_bestiarum_S12_bc12__testmultiplegenomes.RAST.CDS.2643 or Aeromonas_bestiarum_S12_bc12__testmultiplegenomes.RAST.CDS.2107 or Aeromonas_bestiarum_S12_bc12__testmultiplegenomes.RAST.CDS.543 or Aeromonas_bestiarum_S12_bc12__testmultiplegenomes.RAST.CDS.2643 or (Aeromonas_bestiarum_S12_bc12__testmultiplegenomes.RAST.CDS.2555 or Aeromonas_bestiarum_S12_bc12__testmultiplegenomes.RAST.CDS.2556)

303. Protein biosynthesis
   -> proteinsynth  (cytosol)
   Genes: (Aeromonas_bestiarum_S12_bc12__testmultiplegenomes.RAST.CDS.4187 and Aeromonas_bestiarum_S12_bc12__testmultiplegenomes.RAST.CDS.3756 and Aeromonas_bestiarum_S12_bc12__testmultiplegenomes.RAST.CDS.4168 and Aeromonas_bestiarum_S12_bc12__testmultiplegenomes.RAST.CDS.305 and Aeromonas_bestiarum_S12_bc12__testmultiplegenomes.RAST.CDS.4186 and Aeromonas_bestiarum_S12_bc12__testmultiplegenomes.RAST.CDS.3787 and Aeromonas_bestiarum_S12_bc12__testmultiplegenomes.RAST.CDS.4181 and Aeromonas_bestiarum_S12_bc12__testmultiplegenomes.RAST.CDS.965 and Aeromonas_bestiarum_S12_bc12__testmultiplegenomes.RAST.CDS.4180 and Aeromonas_bestiarum_S12_bc12__testmultiplegenomes.RAST.CDS.4189 and Aeromonas_bestiarum_S12_bc12__testmultiplegenomes.RAST.CDS.4194 and Aeromonas_bestiarum_S12_bc12__testmultiplegenomes.RAST.CDS.2075 and Aeromonas_bestiarum_S12_bc12__testmultiplegenomes.RAST.CDS.2072 and Aeromonas_bestiarum_S12_bc12__testmultiplegenomes.RAST.CDS.4426 and Aeromonas_bestiarum_S12_bc12__testmultiplegenomes.RAST.CDS.2073 and Aeromonas_bestiarum_S12_bc12__testmultiplegenomes.RAST.CDS.4193 and Aeromonas_bestiarum_S12_bc12__testmultiplegenomes.RAST.CDS.4342 and Aeromonas_bestiarum_S12_bc12__testmultiplegenomes.RAST.CDS.4341 and Aeromonas_bestiarum_S12_bc12__testmultiplegenomes.RAST.CDS.4252 and Aeromonas_bestiarum_S12_bc12__testmultiplegenomes.RAST.CDS.2819 and Aeromonas_bestiarum_S12_bc12__testmultiplegenomes.RAST.CDS.1875 and (Aeromonas_bestiarum_S12_bc12__testmultiplegenomes.RAST.CDS.815 or Aeromonas_bestiarum_S12_bc12__testmultiplegenomes.RAST.CDS.814) and (Aeromonas_bestiarum_S12_bc12__testmultiplegenomes.RAST.CDS.48 or Aeromonas_bestiarum_S12_bc12__testmultiplegenomes.RAST.CDS.1876) and Aeromonas_bestiarum_S12_bc12__testmultiplegenomes.RAST.CDS.3804 and Aeromonas_bestiarum_S12_bc12__testmultiplegenomes.RAST.CDS.192 and Aeromonas_bestiarum_S12_bc12__testmultiplegenomes.RAST.CDS.2155 and Aeromonas_bestiarum_S12_bc12__testmultiplegenomes.RAST.CDS.2172 and Aeromonas_bestiarum_S12_bc12__testmultiplegenomes.RAST.CDS.1828 and Aeromonas_bestiarum_S12_bc12__testmultiplegenomes.RAST.CDS.3784 and Aeromonas_bestiarum_S12_bc12__testmultiplegenomes.RAST.CDS.4178 and Aeromonas_bestiarum_S12_bc12__testmultiplegenomes.RAST.CDS.4183 and Aeromonas_bestiarum_S12_bc12__testmultiplegenomes.RAST.CDS.3755 and Aeromonas_bestiarum_S12_bc12__testmultiplegenomes.RAST.CDS.4170 and Aeromonas_bestiarum_S12_bc12__testmultiplegenomes.RAST.CDS.4184 and Aeromonas_bestiarum_S12_bc12__testmultiplegenomes.RAST.CDS.1011 and Aeromonas_bestiarum_S12_bc12__testmultiplegenomes.RAST.CDS.181 and Aeromonas_bestiarum_S12_bc12__testmultiplegenomes.RAST.CDS.4174 and Aeromonas_bestiarum_S12_bc12__testmultiplegenomes.RAST.CDS.4179 and Aeromonas_bestiarum_S12_bc12__testmultiplegenomes.RAST.CDS.1558 and Aeromonas_bestiarum_S12_bc12__testmultiplegenomes.RAST.CDS.306 and Aeromonas_bestiarum_S12_bc12__testmultiplegenomes.RAST.CDS.4176 and Aeromonas_bestiarum_S12_bc12__testmultiplegenomes.RAST.CDS.3629 and Aeromonas_bestiarum_S12_bc12__testmultiplegenomes.RAST.CDS.3531 and Aeromonas_bestiarum_S12_bc12__testmultiplegenomes.RAST.CDS.182 and Aeromonas_bestiarum_S12_bc12__testmultiplegenomes.RAST.CDS.97 and Aeromonas_bestiarum_S12_bc12__testmultiplegenomes.RAST.CDS.2859 and (Aeromonas_bestiarum_S12_bc12__testmultiplegenomes.RAST.CDS.4380 or Aeromonas_bestiarum_S12_bc12__testmultiplegenomes.RAST.CDS.1074) and Aeromonas_bestiarum_S12_bc12__testmultiplegenomes.RAST.CDS.4177 and Aeromonas_bestiarum_S12_bc12__testmultiplegenomes.RAST.CDS.4191 and Aeromonas_bestiarum_S12_bc12__testmultiplegenomes.RAST.CDS.4192 and (Aeromonas_bestiarum_S12_bc12__testmultiplegenomes.RAST.CDS.3908 or Aeromonas_bestiarum_S12_bc12__testmultiplegenomes.RAST.CDS.1140 or Aeromonas_bestiarum_S12_bc12__testmultiplegenomes.RAST.CDS.3907) and Aeromonas_bestiarum_S12_bc12__testmultiplegenomes.RAST.CDS.2074 and Aeromonas_bestiarum_S12_bc12__testmultiplegenomes.RAST.CDS.4190 and Aeromonas_bestiarum_S12_bc12__testmultiplegenomes.RAST.CDS.3530 and Aeromonas_bestiarum_S12_bc12__testmultiplegenomes.RAST.CDS.3754 and Aeromonas_bestiarum_S12_bc12__testmultiplegenomes.RAST.CDS.3239 and Aeromonas_bestiarum_S12_bc12__testmultiplegenomes.RAST.CDS.4188 and Aeromonas_bestiarum_S12_bc12__testmultiplegenomes.RAST.CDS.4175 and Aeromonas_bestiarum_S12_bc12__testmultiplegenomes.RAST.CDS.2070 and Aeromonas_bestiarum_S12_bc12__testmultiplegenomes.RAST.CDS.3801 and Aeromonas_bestiarum_S12_bc12__testmultiplegenomes.RAST.CDS.2549 and Aeromonas_bestiarum_S12_bc12__testmultiplegenomes.RAST.CDS.535 and Aeromonas_bestiarum_S12_bc12__testmultiplegenomes.RAST.CDS.4182 and Aeromonas_bestiarum_S12_bc12__testmultiplegenomes.RAST.CDS.191 and Aeromonas_bestiarum_S12_bc12__testmultiplegenomes.RAST.CDS.894 and Aeromonas_bestiarum_S12_bc12__testmultiplegenomes.RAST.CDS.4171 and Aeromonas_bestiarum_S12_bc12__testmultiplegenomes.RAST.CDS.541 and Aeromonas_bestiarum_S12_bc12__testmultiplegenomes.RAST.CDS.4172 and Aeromonas_bestiarum_S12_bc12__testmultiplegenomes.RAST.CDS.4525 and Aeromonas_bestiarum_S12_bc12__testmultiplegenomes.RAST.CDS.4526 and Aeromonas_bestiarum_S12_bc12__testmultiplegenomes.RAST.CDS.4185) or Aeromonas_bestiarum_S12_bc12__testmultiplegenomes.RAST.CDS.3206 or Aeromonas_bestiarum_S12_bc12__testmultiplegenomes.RAST.CDS.2187 or Aeromonas_bestiarum_S12_bc12__testmultiplegenomes.RAST.CDS.180 or Aeromonas_bestiarum_S12_bc12__testmultiplegenomes.RAST.CDS.183

304. DNA replication
   -> dnarep  (cytosol)
   Genes: Aeromonas_bestiarum_S12_bc12__testmultiplegenomes.RAST.CDS.2771 or (Aeromonas_bestiarum_S12_bc12__testmultiplegenomes.RAST.CDS.4421 and Aeromonas_bestiarum_S12_bc12__testmultiplegenomes.RAST.CDS.3187 and Aeromonas_bestiarum_S12_bc12__testmultiplegenomes.RAST.CDS.1342 and Aeromonas_bestiarum_S12_bc12__testmultiplegenomes.RAST.CDS.1341 and Aeromonas_bestiarum_S12_bc12__testmultiplegenomes.RAST.CDS.2066 and (Aeromonas_bestiarum_S12_bc12__testmultiplegenomes.RAST.CDS.3223 or Aeromonas_bestiarum_S12_bc12__testmultiplegenomes.RAST.CDS.3222) and Aeromonas_bestiarum_S12_bc12__testmultiplegenomes.RAST.CDS.2145 and Aeromonas_bestiarum_S12_bc12__testmultiplegenomes.RAST.CDS.47 and Aeromonas_bestiarum_S12_bc12__testmultiplegenomes.RAST.CDS.1009 and Aeromonas_bestiarum_S12_bc12__testmultiplegenomes.RAST.CDS.1154 and Aeromonas_bestiarum_S12_bc12__testmultiplegenomes.RAST.CDS.4418 and Aeromonas_bestiarum_S12_bc12__testmultiplegenomes.RAST.CDS.4420 and Aeromonas_bestiarum_S12_bc12__testmultiplegenomes.RAST.CDS.2195 and Aeromonas_bestiarum_S12_bc12__testmultiplegenomes.RAST.CDS.255) or Aeromonas_bestiarum_S12_bc12__testmultiplegenomes.RAST.CDS.2299 or Aeromonas_bestiarum_S12_bc12__testmultiplegenomes.RAST.CDS.542 or Aeromonas_bestiarum_S12_bc12__testmultiplegenomes.RAST.CDS.3627

305. RNA transcription
   -> rnatrans  (cytosol)
   Genes: Aeromonas_bestiarum_S12_bc12__testmultiplegenomes.RAST.CDS.4169 and Aeromonas_bestiarum_S12_bc12__testmultiplegenomes.RAST.CDS.3662 and (Aeromonas_bestiarum_S12_bc12__testmultiplegenomes.RAST.CDS.185 or Aeromonas_bestiarum_S12_bc12__testmultiplegenomes.RAST.CDS.184) and Aeromonas_bestiarum_S12_bc12__testmultiplegenomes.RAST.CDS.961 and (Aeromonas_bestiarum_S12_bc12__testmultiplegenomes.RAST.CDS.184 or Aeromonas_bestiarum_S12_bc12__testmultiplegenomes.RAST.CDS.185) and Aeromonas_bestiarum_S12_bc12__testmultiplegenomes.RAST.CDS.1884 and Aeromonas_bestiarum_S12_bc12__testmultiplegenomes.RAST.CDS.3626 and Aeromonas_bestiarum_S12_bc12__testmultiplegenomes.RAST.CDS.4427

306. enterochelin synthase
   3 (2,3-Dihydroxybenzoyl)adenylate + 3 L-seryl-AMP <-> 9 H+ + 6 AMP + Enterochelin  (cytosol)
   Genes: Aeromonas_bestiarum_S12_bc12__testmultiplegenomes.RAST.CDS.2410

307. 4 amino 4 deoxy alpha L arabinopyranosyl ditrans octacis undecaprenyl phosphate lipid IVA 4 amino 4 deoxy beta L arabinopyranosyltransferase, EC 2.4.2.43
   2,3,2'3'-Tetrakis(beta-hydroxymyristoyl)-D-glucosaminyl-1,6-beta-D-glucosamine 1,4'-bisphosphate + Undecaprenyl phosphate alpha-L-Ara4N <-> (2Z,6Z,10Z,14Z,18Z,22Z,26Z,30Z,34E,38E)-3,7,11,15,19,23,27,31,35,39,43-undecamethyltetratetraconta-2,6,10,14,18,22,26,30,34,38,42-undecaen-1-yl phosphate + Lipid IIA  (cytosol)
   Genes: Aeromonas_bestiarum_S12_bc12__testmultiplegenomes.RAST.CDS.3472

308. RXN 13329c
   Ammonium + Glyoxylate -> H2O + imogly  (cytosol)
   Genes: unknown gene

309. reduced riboflavin NADP plus oxidoreductase, EC 1.5.1.30, 1.5.1.41
   NADP+ + Reduced riboflavin <-> 2 H+ + Riboflavin + NADPH  (cytosol)
   Genes: Aeromonas_bestiarum_S12_bc12__testmultiplegenomes.RAST.CDS.4493

310. reduced riboflavin NAD plus oxidoreductase, EC 1.5.1.30, 1.5.1.41
   2 H+ + Riboflavin + NADH <-> NAD+ + Reduced riboflavin  (cytosol)
   Genes: Aeromonas_bestiarum_S12_bc12__testmultiplegenomes.RAST.CDS.4493

311. biotin carboxyl carrier protein carbon dioxide ligase ADP forming, EC 6.3.4.14
   ATP + Bicarbonate + Holocarboxylase (biotin covalent bound to Lys residue of apoC) -> H+ + ADP + Phosphate + Apocarboxylase (Lys residue)  (cytosol)
   Genes: Aeromonas_bestiarum_S12_bc12__testmultiplegenomes.RAST.CDS.914 and Aeromonas_bestiarum_S12_bc12__testmultiplegenomes.RAST.CDS.915 and Aeromonas_bestiarum_S12_bc12__testmultiplegenomes.RAST.CDS.175

312. Acetyl CoA carbon dioxide ligase ADP forming, EC 6.4.1.2
   Acetyl-CoA + Apocarboxylase (Lys residue) -> Malonyl CoA + Holocarboxylase (biotin covalent bound to Lys residue of apoC)  (cytosol)
   Genes: Aeromonas_bestiarum_S12_bc12__testmultiplegenomes.RAST.CDS.3221 and Aeromonas_bestiarum_S12_bc12__testmultiplegenomes.RAST.CDS.1649